L-lysine biosynthesis via DAP pathway in Pontibacter flavimaris

Class: Amino-acid biosynthesis. Proteins placed by automatic annotation (unreviewed entries).

Sub-pathway: (S)-tetrahydrodipicolinate from L-aspartate
Step 1 of 4: aspartate kinase (EC 2.7.2.4). Genes: A3841_07205 (A0A1Q5P8H5), A3841_01870 (A0A1Q5PB88)
  L-aspartate + ATP = 4-phospho-L-aspartate + ADP [RHEA:23776]
Step 1 of 4: aspartate kinase (EC 2.7.2.4); homoserine dehydrogenase (EC 1.1.1.3). Genes: A3841_16960 (A0A1Q5PCS5)
  L-aspartate + ATP = 4-phospho-L-aspartate + ADP [RHEA:23776]
  L-homoserine + NADP(+) = L-aspartate 4-semialdehyde + NADPH + H(+) [RHEA:15761]
  L-homoserine + NAD(+) = L-aspartate 4-semialdehyde + NADH + H(+) [RHEA:15757]
Step 2 of 4: aspartate-semialdehyde dehydrogenase (EC 1.2.1.11). Genes: asd (A3841_03140, A0A1Q5P9R2)
  L-aspartate 4-semialdehyde + phosphate + NADP(+) = 4-phospho-L-aspartate + NADPH + H(+) [RHEA:24284]
Step 3 of 4: 4-hydroxy-tetrahydrodipicolinate synthase (EC 4.3.3.7). Genes: dapA (A3841_01285, A0A1Q5PBK4)
  L-aspartate 4-semialdehyde + pyruvate = (2S,4S)-4-hydroxy-2,3,4,5-tetrahydrodipicolinate + H2O + H(+) [RHEA:34171]

Sub-pathway: DL-2,6-diaminopimelate from LL-2,6-diaminopimelate
Step 1 of 1: diaminopimelate epimerase (EC 5.1.1.7). Genes: dapF (A3841_03765, A0A1Q5PA10)
  (2S,6S)-2,6-diaminopimelate = meso-2,6-diaminopimelate [RHEA:15393]

Sub-pathway: L-lysine from DL-2,6-diaminopimelate
Step 1 of 1: diaminopimelate decarboxylase (EC 4.1.1.20). Genes: lysA (A3841_07210, A0A1Q5P892)
  meso-2,6-diaminopimelate + H(+) = L-lysine + CO2 [RHEA:15101]
